Fatty acid activation in Blastochloris viridis ATCC 19567
Subsystem of EMBL GEMs Blastochloris viridis ATCC 19567, a genome-scale metabolic model of Blastochloris viridis ATCC 19567. It holds 4 reactions and 4 genes.
The model file names no subsystems; reactions are grouped by the subsystem or pathway that their identifiers have in BiGG, VMH, KEGG or MetaCyc, so a group may be only a fragment of its pathway.

1. Fatty acid  CoA ligase  hexadecanoate (FACOAL160), EC 6.2.1.3
   ATP + CoA + Hexadecanoate (n-C16:0) → AMP + Palmitoyl-CoA (n-C16:0CoA) + Diphosphate  (cytosol)
   Genes: WP_055037309.1 or WP_055037620.1 or WP_055038195.1 or WP_082417302.1

2. Fatty acid  CoA ligase  hexadecenoate (FACOAL161)
   ATP + CoA + Hexadecenoate (n-C16:1) → AMP + Hexadecenoyl-CoA (n-C16:1CoA) + Diphosphate  (cytosol)
   Genes: WP_055037309.1 or WP_055037620.1

3. Fatty acid  CoA ligase  octadecenoate (FACOAL181)
   ATP + CoA + Octadecenoate (n-C18:1) → AMP + Octadecenoyl-CoA (n-C18:1CoA) + Diphosphate  (cytosol)
   Genes: WP_055037309.1 or WP_055037620.1

4. Fatty-acid--CoA ligase (octanoate) (FACOAL80), EC 6.2.1.3
   ATP + CoA + Octanoate (n-C8:0) → AMP + Octanoyl-CoA (n-C8:0CoA) + Diphosphate  (cytosol)
   Genes: WP_055038195.1

Genes: WP_055037309.1, WP_055037620.1, WP_055038195.1, WP_082417302.1